Pentose phosphate pathway in Mycobacterium leprae TN

Class: Carbohydrate degradation. Proteins placed by automatic annotation (unreviewed entries).

Sub-pathway: D-ribulose 5-phosphate from D-glucose 6-phosphate (oxidative stage)
Step 3 of 3: phosphogluconate dehydrogenase (NADP(+)-dependent, decarboxylating) (EC 1.1.1.44). Genes: gnd (ML2065, Q9CBE9)
  6-phospho-D-gluconate + NADP(+) = D-ribulose 5-phosphate + CO2 + NADPH [RHEA:10116]
